A KEGG organism pathway
Organism: Metabacillus dongyingensis (Prokaryotes > Bacteria > Bacilli > Metabacillus)
Derived from the reference map by orthology, which does not show that the pathway is active here.

[Reaction sequence 1]
1) Pyruvate + Thiamin diphosphate => 2-(alpha-Hydroxyethyl)thiamine diphosphate. Pyruvate + Thiamin diphosphate <=> 2-(alpha-Hydroxyethyl)thiamine diphosphate + CO2 (R00014, EC 1.2.4.1). Catalysed by pyruvate dehydrogenase E1 component subunit alpha: pdhA (K8L98_09990); pyruvate dehydrogenase E1 component subunit beta: K8L98_09995.
2) 2-(alpha-Hydroxyethyl)thiamine diphosphate + Enzyme N6-(lipoyl)lysine <=> [Dihydrolipoyllysine-residue acetyltransferase] S-acetyldihydrolipoyllysine + Thiamin diphosphate (R03270, EC 1.2.4.1). Catalysed by pyruvate dehydrogenase E1 component subunit alpha: pdhA; pyruvate dehydrogenase E1 component subunit beta: K8L98_09995.
3) [Dihydrolipoyllysine-residue acetyltransferase] S-acetyldihydrolipoyllysine => Acetyl-CoA + Enzyme N6-(dihydrolipoyl)lysine. Acetyl-CoA + Enzyme N6-(dihydrolipoyl)lysine <=> CoA + [Dihydrolipoyllysine-residue acetyltransferase] S-acetyldihydrolipoyllysine (R02569, EC 2.3.1.12). Catalysed by pyruvate dehydrogenase E2 component (dihydrolipoyllysine-residue acetyltransferase): K8L98_10000.
* Alternative to steps 1-3: Pyruvate => Acetyl-CoA. Pyruvate + CoA + NAD+ <=> Acetyl-CoA + CO2 + NADH + H+ (R00209, EC 1.2.1.104). Catalysed by pyruvate dehydrogenase E1 component subunit alpha: pdhA; pyruvate dehydrogenase E1 component subunit beta: K8L98_09995; dihydrolipoyl dehydrogenase: lpdA (K8L98_10005), lpdA (K8L98_17220); pyruvate dehydrogenase E2 component (dihydrolipoyllysine-residue acetyltransferase): K8L98_10000.
4) Enzyme N6-(dihydrolipoyl)lysine <=> Enzyme N6-(lipoyl)lysine. Enzyme N6-(dihydrolipoyl)lysine + NAD+ <=> Enzyme N6-(lipoyl)lysine + NADH + H+ (R07618, EC 1.8.1.4). Catalysed by dihydrolipoyl dehydrogenase: lpdA.

[Reaction sequence 2]
1) Glycine + Lipoylprotein <=> [Protein]-S8-aminomethyldihydrolipoyllysine + CO2 (R03425, EC 1.4.4.2). Catalysed by glycine cleavage system P protein (glycine dehydrogenase) subunit 1: gcvPA (K8L98_17455); glycine cleavage system P protein (glycine dehydrogenase) subunit 2: gcvPB (K8L98_17450).
2) [Protein]-S8-aminomethyldihydrolipoyllysine + Tetrahydrofolate <=> Dihydrolipoylprotein + 5,10-Methylenetetrahydrofolate + Ammonia (R04125, EC 2.1.2.10). Catalysed by glycine cleavage system T protein (aminomethyltransferase): gcvT (K8L98_17460).
3) Dihydrolipoylprotein <=> Lipoylprotein. Dihydrolipoylprotein + NAD+ <=> Lipoylprotein + NADH + H+ (R03815, EC 1.8.1.4). Catalysed by dihydrolipoyl dehydrogenase: lpdA.
4) From the substrate of step 2: Glycine + Tetrahydrofolate => Ammonia + 5,10-Methylenetetrahydrofolate. Glycine + Tetrahydrofolate + NAD+ <=> 5,10-Methylenetetrahydrofolate + Ammonia + CO2 + NADH + H+ (R01221, EC 1.4.1.27). Catalysed by glycine cleavage system P protein (glycine dehydrogenase) subunit 1: gcvPA; glycine cleavage system P protein (glycine dehydrogenase) subunit 2: gcvPB; dihydrolipoyl dehydrogenase: lpdA; glycine cleavage system T protein (aminomethyltransferase): gcvT; glycine cleavage system H protein: gcvH (K8L98_21690).

[Reaction sequence 3]
1) Octanoyl-[acp] => [Glycine cleavage system H]-N6-octanoyl-L-lysine. Octanoyl-[acp] + Glycine cleavage system H <=> [Glycine cleavage system H]-N6-octanoyl-L-lysine + Acyl-carrier protein (R12428, EC 2.3.1.181). Catalysed by lipoyl(octanoyl) transferase: K8L98_17440.
2) [Glycine cleavage system H]-N6-octanoyl-L-lysine => Dihydrolipoylprotein. [Glycine cleavage system H]-N6-octanoyl-L-lysine + [Fe-S] cluster scaffold protein carrying a [4Fe-4S]2+ cluster + 2 S-Adenosyl-L-methionine + 2 Reduced [2Fe-2S] ferredoxin + 8 H+ <=> Dihydrolipoylprotein + [Fe-S] cluster scaffold protein + 2 Hydrogen sulfide + 4 Fe2+ + 2 L-Methionine + 2 5'-Deoxyadenosine + 2 Oxidized [2Fe-2S] ferredoxin (R12424, EC 2.8.1.8). Catalysed by lipoyl synthase: lipA (K8L98_21550).
3) Dihydrolipoylprotein => Enzyme N6-(dihydrolipoyl)lysine. Dihydrolipoylprotein + Lipoyl-carrier protein E2 <=> Glycine cleavage system H + Enzyme N6-(dihydrolipoyl)lysine (R12432, EC 2.3.1.204). Catalysed by lipoyl-[GcvH]:protein N-lipoyltransferase: K8L98_24050.

[Further reactions]
* [Lipoyl-carrier protein E2]-N6-octanoyl-L-lysine => Enzyme N6-(dihydrolipoyl)lysine. [Lipoyl-carrier protein E2]-N6-octanoyl-L-lysine + [Fe-S] cluster scaffold protein carrying a [4Fe-4S]2+ cluster + 2 S-Adenosyl-L-methionine + 2 Reduced [2Fe-2S] ferredoxin + 8 H+ <=> Enzyme N6-(dihydrolipoyl)lysine + [Fe-S] cluster scaffold protein + 2 Hydrogen sulfide + 4 Fe2+ + 2 L-Methionine + 2 5'-Deoxyadenosine + 2 Oxidized [2Fe-2S] ferredoxin (R12423, EC 2.8.1.8). Catalysed by lipoyl synthase: lipA.
* Links Enzyme N6-(dihydrolipoyl)lysine + 2-Methylpropanoyl-CoA and [Dihydrolipoyllysine-residue (2-methylpropanoyl)transferase] S-(2-methylpropanoyl)dihydrolipoyllysine. 2-Methylpropanoyl-CoA + Enzyme N6-(dihydrolipoyl)lysine <=> CoA + [Dihydrolipoyllysine-residue (2-methylpropanoyl)transferase] S-(2-methylpropanoyl)dihydrolipoyllysine (R02662, EC 2.3.1.168). Catalysed by 2-oxoisovalerate dehydrogenase E2 component (dihydrolipoyl transacylase): K8L98_17205.
* Links Enzyme N6-(dihydrolipoyl)lysine + (S)-2-Methylbutanoyl-CoA and [Dihydrolipoyllysine-residue (2-methylpropanoyl)transferase] S-(2-methylbutanoyl)dihydrolipoyllysine. (S)-2-Methylbutanoyl-CoA + Enzyme N6-(dihydrolipoyl)lysine <=> CoA + [Dihydrolipoyllysine-residue (2-methylpropanoyl)transferase] S-(2-methylbutanoyl)dihydrolipoyllysine (R03174, EC 2.3.1.168). Catalysed by 2-oxoisovalerate dehydrogenase E2 component (dihydrolipoyl transacylase): K8L98_17205.
* Links Enzyme N6-(dihydrolipoyl)lysine + 3-Methylbutanoyl-CoA and [Dihydrolipoyllysine-residue (2-methylpropanoyl)transferase] S-(3-methylbutanoyl)dihydrolipoyllysine. 3-Methylbutanoyl-CoA + Enzyme N6-(dihydrolipoyl)lysine <=> CoA + [Dihydrolipoyllysine-residue (2-methylpropanoyl)transferase] S-(3-methylbutanoyl)dihydrolipoyllysine (R04097, EC 2.3.1.168). Catalysed by 2-oxoisovalerate dehydrogenase E2 component (dihydrolipoyl transacylase): K8L98_17205.
* 2-Oxoglutarate + Thiamin diphosphate => 3-Carboxy-1-hydroxypropyl-ThPP. 2-Oxoglutarate + Thiamin diphosphate <=> 3-Carboxy-1-hydroxypropyl-ThPP + CO2 (R00621, EC 1.2.4.2). Catalysed by 2-oxoglutarate dehydrogenase E1 component: sucA (K8L98_13915).
* 3-Carboxy-1-hydroxypropyl-ThPP + Enzyme N6-(lipoyl)lysine <=> [Dihydrolipoyllysine-residue succinyltransferase] S-succinyldihydrolipoyllysine + Thiamin diphosphate (R03316, EC 1.2.4.2). Catalysed by 2-oxoglutarate dehydrogenase E1 component: sucA.
* Links Thiamin diphosphate + 3-Methyl-2-oxobutanoic acid and 2-Methyl-1-hydroxypropyl-ThPP. 3-Methyl-2-oxobutanoic acid + Thiamin diphosphate <=> 2-Methyl-1-hydroxypropyl-ThPP + CO2 (R07599, EC 1.2.4.4). Catalysed by 2-oxoisovalerate dehydrogenase E1 component subunit alpha: K8L98_17215; 2-oxoisovalerate dehydrogenase E1 component subunit beta: K8L98_17210.
* Links 2-Methyl-1-hydroxypropyl-ThPP + Enzyme N6-(lipoyl)lysine and Thiamin diphosphate + [Dihydrolipoyllysine-residue (2-methylpropanoyl)transferase] S-(2-methylpropanoyl)dihydrolipoyllysine. 2-Methyl-1-hydroxypropyl-ThPP + Enzyme N6-(lipoyl)lysine <=> [Dihydrolipoyllysine-residue (2-methylpropanoyl)transferase] S-(2-methylpropanoyl)dihydrolipoyllysine + Thiamin diphosphate (R07600, EC 1.2.4.4). Catalysed by 2-oxoisovalerate dehydrogenase E1 component subunit alpha: K8L98_17215; 2-oxoisovalerate dehydrogenase E1 component subunit beta: K8L98_17210.
* Links Thiamin diphosphate + 4-Methyl-2-oxopentanoate and 3-Methyl-1-hydroxybutyl-ThPP. 4-Methyl-2-oxopentanoate + Thiamin diphosphate <=> 3-Methyl-1-hydroxybutyl-ThPP + CO2 (R07601, EC 1.2.4.4). Catalysed by 2-oxoisovalerate dehydrogenase E1 component subunit alpha: K8L98_17215; 2-oxoisovalerate dehydrogenase E1 component subunit beta: K8L98_17210.
* Links 3-Methyl-1-hydroxybutyl-ThPP + Enzyme N6-(lipoyl)lysine and Thiamin diphosphate + [Dihydrolipoyllysine-residue (2-methylpropanoyl)transferase] S-(3-methylbutanoyl)dihydrolipoyllysine. 3-Methyl-1-hydroxybutyl-ThPP + Enzyme N6-(lipoyl)lysine <=> [Dihydrolipoyllysine-residue (2-methylpropanoyl)transferase] S-(3-methylbutanoyl)dihydrolipoyllysine + Thiamin diphosphate (R07602, EC 1.2.4.4). Catalysed by 2-oxoisovalerate dehydrogenase E1 component subunit alpha: K8L98_17215; 2-oxoisovalerate dehydrogenase E1 component subunit beta: K8L98_17210.
* Links Thiamin diphosphate + (S)-3-Methyl-2-oxopentanoic acid and 2-Methyl-1-hydroxybutyl-ThPP. (S)-3-Methyl-2-oxopentanoic acid + Thiamin diphosphate <=> 2-Methyl-1-hydroxybutyl-ThPP + CO2 (R07603, EC 1.2.4.4). Catalysed by 2-oxoisovalerate dehydrogenase E1 component subunit alpha: K8L98_17215; 2-oxoisovalerate dehydrogenase E1 component subunit beta: K8L98_17210.
* Links 2-Methyl-1-hydroxybutyl-ThPP + Enzyme N6-(lipoyl)lysine and Thiamin diphosphate + [Dihydrolipoyllysine-residue (2-methylpropanoyl)transferase] S-(2-methylbutanoyl)dihydrolipoyllysine. 2-Methyl-1-hydroxybutyl-ThPP + Enzyme N6-(lipoyl)lysine <=> [Dihydrolipoyllysine-residue (2-methylpropanoyl)transferase] S-(2-methylbutanoyl)dihydrolipoyllysine + Thiamin diphosphate (R07604, EC 1.2.4.4). Catalysed by 2-oxoisovalerate dehydrogenase E1 component subunit alpha: K8L98_17215; 2-oxoisovalerate dehydrogenase E1 component subunit beta: K8L98_17210.
* [Dihydrolipoyllysine-residue succinyltransferase] S-glutaryldihydrolipoyllysine => Enzyme N6-(dihydrolipoyl)lysine + Glutaryl-CoA. Glutaryl-CoA + Enzyme N6-(dihydrolipoyl)lysine <=> CoA + [Dihydrolipoyllysine-residue succinyltransferase] S-glutaryldihydrolipoyllysine (R02571, EC 2.3.1.61). Catalysed by 2-oxoglutarate dehydrogenase E2 component (dihydrolipoamide succinyltransferase): odhB (K8L98_13910).
* [Dihydrolipoyllysine-residue succinyltransferase] S-succinyldihydrolipoyllysine => Succinyl-CoA + Enzyme N6-(dihydrolipoyl)lysine. Succinyl-CoA + Enzyme N6-(dihydrolipoyl)lysine <=> CoA + [Dihydrolipoyllysine-residue succinyltransferase] S-succinyldihydrolipoyllysine (R02570, EC 2.3.1.61). Catalysed by 2-oxoglutarate dehydrogenase E2 component (dihydrolipoamide succinyltransferase): odhB.
* (R)-Lipoate => Lipoyl-AMP. ATP + (R)-Lipoate <=> Diphosphate + Lipoyl-AMP (R07770, EC 6.3.1.20). Catalysed by lipoate---protein ligase: K8L98_05180.
* Octanoic acid => [Lipoyl-carrier protein E2]-N6-octanoyl-L-lysine. ATP + Octanoic acid + Lipoyl-carrier protein E2 <=> [Lipoyl-carrier protein E2]-N6-octanoyl-L-lysine + AMP + Diphosphate (R12429, EC 6.3.1.20). Catalysed by lipoate---protein ligase: K8L98_05180.
* (R)-Lipoate => Lipoylprotein. ATP + (R)-Lipoate + Glycine cleavage system H <=> Lipoylprotein + AMP + Diphosphate (R12433, EC 6.3.1.20). Catalysed by lipoate---protein ligase: K8L98_05180.
* Dihydrolipoate => Dihydrolipoyl-AMP. ATP + Dihydrolipoate <=> Dihydrolipoyl-AMP + Diphosphate (R12434). Catalysed by lipoate---protein ligase: K8L98_05180.
* (R)-Lipoate => Enzyme N6-(lipoyl)lysine. ATP + (R)-Lipoate + Lipoyl-carrier protein E2 <=> Enzyme N6-(lipoyl)lysine + AMP + Diphosphate (R12449, EC 6.3.1.20). Catalysed by lipoate---protein ligase: K8L98_05180.

This pathway is Lipoic acid metabolism - Metabacillus dongyingensis.
KEGG pathway mdg00785
Class: Metabolism > Metabolism of cofactors and vitamins

[Modules complete in this genome]
* Glycine cleavage system (M00621)
* Pyruvate oxidation, pyruvate => acetyl-CoA (M00307)
* Lipoic acid biosynthesis, animals and bacteria, octanoyl-ACP => dihydrolipoyl-H => dihydrolipoyl-E2 (M00883)
